# Cell cycle organisation > mitosis and meiosis > sister chromatid separation > meiosis II spindle orientation > regulatory protein (PS1)

Organism: Arabidopsis thaliana
Source: MapMan bin assignment (PLAZA 5.0)

Genes assigned to this bin (1):
- PS1

Identifier: 13.3.4.6.2
Parent bin: Cell cycle organisation > mitosis and meiosis > sister chromatid separation > meiosis II spindle orientation
